Glycerolipid metabolism - Fusarium pseudograminearum
KEGG pathway fpu00561
Organism: Fusarium pseudograminearum (Eukaryotes > Fungi > Ascomycetes > Sordariomycetes)
Projected from a reference pathway through KEGG orthologs, so not all of it need apply to this organism.
Class: Metabolism > Lipid metabolism

## Triacylglycerol biosynthesis (module M00089, complete in this genome)
1. sn-Glycerol 3-phosphate => 1-Acyl-sn-glycerol 3-phosphate. sn-Glycerol 3-phosphate + Acyl-CoA <=> 1-Acyl-sn-glycerol 3-phosphate + CoA (R00851, EC 2.3.1.15). Catalysed by glycerol-3-phosphate O-acyltransferase / dihydroxyacetone phosphate acyltransferase: FPSE_07750.
2. 1-Acyl-sn-glycerol 3-phosphate => Phosphatidate. Phosphatidate + CoA <=> 1-Acyl-sn-glycerol 3-phosphate + Acyl-CoA (R02241, EC 2.3.1.51). Catalysed by lysophosphatidate acyltransferase: FPSE_01603; lysophospholipid acyltransferase: FPSE_11931; TAG lipase / steryl ester hydrolase / phospholipase A2 / LPA acyltransferase: FPSE_10579; 1-acylglycerol-3-phosphate O-acyltransferase: FPSE_05146.
3. Phosphatidate => 1,2-Diacyl-sn-glycerol. Phosphatidate + H2O <=> 1,2-Diacyl-sn-glycerol + Orthophosphate (R02239, EC 3.1.3.4). Catalysed by phosphatidate phosphatase LPIN: FPSE_11643; diacylglycerol diphosphate phosphatase / phosphatidate phosphatase: FPSE_09278, FPSE_10940.
4. 1,2-Diacyl-sn-glycerol => Triacylglycerol. Triacylglycerol + CoA <=> 1,2-Diacyl-sn-glycerol + Acyl-CoA (R02251, EC 2.3.1.20). Catalysed by diacylglycerol O-acyltransferase 1: FPSE_01558.

## Acylglycerol degradation (module M00098, complete in this genome)
1. Triacylglycerol => 1,2-Diacyl-sn-glycerol. Triacylglycerol + H2O <=> 1,2-Diacyl-sn-glycerol + Fatty acid (R02250, EC 3.1.1.3). Catalysed by triacylglycerol lipase: FPSE_04551; TAG lipase / steryl ester hydrolase / phospholipase A2 / LPA acyltransferase: FPSE_10579; TAG lipase / lysophosphatidylethanolamine acyltransferase: TGL3 (FPSE_04425); lipase ATG15: FPSE_08639.
2. 1,2-Diacyl-sn-glycerol => 1-Acylglycerol. 1,2-Diacyl-sn-glycerol + H2O <=> 1-Acylglycerol + Fatty acid (R02687, EC 3.1.1.3). Catalysed by triacylglycerol lipase: FPSE_04551; TAG lipase / steryl ester hydrolase / phospholipase A2 / LPA acyltransferase: FPSE_10579; TAG lipase / lysophosphatidylethanolamine acyltransferase: TGL3; lipase ATG15: FPSE_08639.
3. 1-Acylglycerol => Glycerol. 1-Acylglycerol + H2O <=> Glycerol + Fatty acid (R01351, EC 3.1.1.23). Catalysed by acylglycerol lipase: FPSE_05395; acylglycerol lipase: FPSE_11874.

## Further reactions
* sn-Glycerol 3-phosphate => Glycerol. sn-Glycerol 3-phosphate + H2O <=> Glycerol + Orthophosphate (R00841, EC 3.1.3.21). Catalysed by glycerol-1-phosphatase: FPSE_02686.
* Glycerol => sn-Glycerol 3-phosphate. ATP + Glycerol <=> ADP + sn-Glycerol 3-phosphate (R00847, EC 2.7.1.30). Catalysed by glycerol kinase: FPSE_06427, FPSE_07628.
* Digalactosyl-diacylglycerol => 1,2-Diacyl-3-beta-D-galactosyl-sn-glycerol. Digalactosyl-diacylglycerol + H2O <=> 1,2-Diacyl-3-beta-D-galactosyl-sn-glycerol + D-Galactose (R04470, EC 3.2.1.22). Catalysed by alpha-galactosidase: FPSE_02844, FPSE_05150, FPSE_11350, FPSE_12030.
* 1,2-Diacyl-sn-glycerol => Triacylglycerol. Phospholipid + 1,2-Diacyl-sn-glycerol <=> Lysophospholipid + Triacylglycerol (R05333, EC 2.3.1.158). Catalysed by phospholipid:diacylglycerol acyltransferase: FPSE_12276.
* Glycerone => Glycerone phosphate. ATP + Glycerone <=> ADP + Glycerone phosphate (R01011, EC 2.7.1.29). Catalysed by triose/dihydroxyacetone kinase / FAD-AMP lyase (cyclizing): FPSE_02329, FPSE_02774.
* D-Glyceraldehyde <=> D-Glycerate. D-Glyceraldehyde + NAD+ + H2O <=> D-Glycerate + NADH + H+ (R01752, EC 1.2.1.3). Catalysed by aldehyde dehydrogenase (NAD+): FPSE_00296, FPSE_00585, FPSE_01472, FPSE_02447, FPSE_03260, FPSE_03831, FPSE_06859, FPSE_06879, FPSE_07394, FPSE_07990, FPSE_10398.
* D-Glycerate => 3-Phospho-D-glycerate. ATP + D-Glycerate <=> ADP + 3-Phospho-D-glycerate (R01514, EC 2.7.1.31). Catalysed by D-glycerate 3-kinase: FPSE_05051, FPSE_05925.
* D-Glycerate => 2-Phospho-D-glycerate. D-Glycerate + ATP <=> 2-Phospho-D-glycerate + ADP (R08572, EC 2.7.1.165). Catalysed by glycerate 2-kinase: FPSE_11580.
* Glycerol <=> Glycerone. Glycerol + NADP+ <=> Glycerone + NADPH + H+ (R01039, EC 1.1.1.156). Catalysed by glycerol 2-dehydrogenase (NADP+): FPSE_05244.
* Glycerol <=> D-Glyceraldehyde. Glycerol + NADP+ <=> D-Glyceraldehyde + NADPH + H+ (R01041, EC 1.1.1.2). Catalysed by alcohol dehydrogenase (NADP+): FPSE_01632, FPSE_06978, FPSE_07123, FPSE_11474.

## Modules complete in this genome
* Acylglycerol degradation (M00098)
* Triacylglycerol biosynthesis (M00089)
